A KEGG organism pathway
Organism: Dermabacter vaginalis (Prokaryotes > Bacteria > Actinomycetota > Dermabacter)
The steps and any description are KEGG's general ones. This genome's genes are matched to them by orthology.
Only part of this genome's gene assignments is listed here.

## Genes
- DAD186_16520: polyribonucleotide nucleotidyltransferase [K00962; EC 2.7.7.8]
- DAD186_09430: crossover junction endodeoxyribonuclease RuvC [K01159; EC 3.1.21.10]
- DAD186_01540: replicative DNA helicase [K02314; EC 5.6.2.3]
- DAD186_10140: DNA primase [K02316; EC 2.7.7.101]
- DAD186_11600: DNA polymerase I [K02335; EC 2.7.7.7]
- DAD186_15950: DNA polymerase III, alpha subunit [K02337; EC 2.7.7.7]
- DAD186_00020: DNA polymerase III, beta subunit [K02338; EC 2.7.7.7]
- DAD186_09840: DNA polymerase III, delta subunit [K02340; EC 2.7.7.7]
- DAD186_18880: DNA polymerase III, delta' subunit [K02341; EC 2.7.7.7]
- DAD186_03700: hypothetical protein [K02342; EC 2.7.7.7]
- DAD186_12210: exonuclease, DNA polymerase III, epsilon subunit [K02342; EC 2.7.7.7]
- DAD186_02330: DNA polymerase III, subunit gamma and tau [K02343; EC 2.7.7.7]
- DAD186_13850: hypothetical protein [K03111]
- DAD186_21200: single-stranded DNA-binding protein [K03111]
- DAD186_02500: hypothetical protein [K03546]
- DAD186_02490: exonuclease SbcCD, D subunit [K03547]
- DAD186_09440: holliday junction DNA helicase RuvA [K03550]
- DAD186_09450: holliday junction ATP-dependent DNA helicase ruvB [K03551; EC 5.6.2.4]
- DAD186_16360: protein recA [K03553]
- DAD186_16350: hypothetical protein [K03565]
- DAD186_10030: DNA repair protein RecO [K03584]
- DAD186_00030: DNA replication and repair protein RecF [K03629]
- DAD186_09220: DNA repair protein RecN [K03631]
- DAD186_12740: ATP-dependent DNA helicase RecG [K03655; EC 5.6.2.4]
- DAD186_20310: hypothetical protein [K03655; EC 5.6.2.4]
- DAD186_04110: ATP-dependent DNA helicase PcrA [K03657; EC 5.6.2.4]
- DAD186_07320: exodeoxyribonuclease V [K03657; EC 5.6.2.4]
- DAD186_07350: exodeoxyribonuclease V [K03657; EC 5.6.2.4]
- DAD186_10850: primosomal protein N' [K04066; EC 5.6.2.4]
- DAD186_02360: recombination protein RecR [K06187]
- DAD186_01090: exodeoxyribonuclease V [K16898; EC 5.6.2.4, 3.1.-.-]

Name of this pathway: Homologous recombination - Dermabacter vaginalis
KEGG pathway dva03440
Class: Genetic Information Processing > Replication and repair

Homologous recombination (HR) is essential for the accurate repair of DNA double-strand breaks (DSBs), potentially lethal lesions. HR takes place in the late S-G2 phase of the cell cycle and involves the generation of a single-stranded region of DNA, followed by strand invasion, formation of a Holliday junction, DNA synthesis using the intact strand as a template, branch migration and resolution. It is investigated that RecA/Rad51 family proteins play a central role. The breast cancer susceptibility protein Brca2 and the RecQ helicase BLM (Bloom syndrome mutated) are tumor suppressors that maintain genome integrity, at least in part, through HR.
